Phenylalanine, tyrosine and tryptophan biosynthesis in Psychrobacter glaciei
Subsystem of Psychrobacter_glaciei_A18_bc62__testmultiplegenomes_RAST_fbamodel_SEED_model (TheMEMOLab/SalmonMicrobialGenomeAtlas_SMGA), a genome-scale metabolic model of Psychrobacter glaciei. It holds 19 reactions and 17 genes.
The model file names no subsystems; reactions are grouped by the subsystem or pathway that their identifiers have in BiGG, VMH, KEGG or MetaCyc, so a group may be only a fragment of its pathway.

1. ATP:shikimate 3-phosphotransferase, EC 2.7.1.71
   ATP + Shikimate -> ADP + H+ + 3-phosphoshikimate  (cytosol_0)
   Genes: Psychrobacter_glaciei_A18_bc62__testmultiplegenomes.RAST.CDS.100

2. Phosphoenolpyruvate 3 phosphoshikimate 5 O 1 carboxyvinyl transferase, EC 2.5.1.19
   Phosphoenolpyruvate + 3-phosphoshikimate <-> Phosphate + 5-O--1-Carboxyvinyl-3-phosphoshikimate  (cytosol_0)
   Genes: Psychrobacter_glaciei_A18_bc62__testmultiplegenomes.RAST.CDS.1326 or Psychrobacter_glaciei_A18_bc62__testmultiplegenomes.RAST.CDS.1326

3. 5 O 1 Carboxyvinyl 3 phosphoshikimate phosphate lyase chorismate forming, EC 4.2.3.5
   5-O--1-Carboxyvinyl-3-phosphoshikimate -> Phosphate + Chorismate  (cytosol_0)
   Genes: Psychrobacter_glaciei_A18_bc62__testmultiplegenomes.RAST.CDS.1700

4. Chorismate pyruvate-lyase (amino-accepting), EC 4.1.3.27
   L-Glutamine + Chorismate -> Pyruvate + L-Glutamate + H+ + Anthranilate  (cytosol_0)
   Genes: (Psychrobacter_glaciei_A18_bc62__testmultiplegenomes.RAST.CDS.387 or Psychrobacter_glaciei_A18_bc62__testmultiplegenomes.RAST.CDS.1003) and (Psychrobacter_glaciei_A18_bc62__testmultiplegenomes.RAST.CDS.2171 or Psychrobacter_glaciei_A18_bc62__testmultiplegenomes.RAST.CDS.388)

5. N 5 Phospho D ribosylanthranilate pyrophosphate phosphoribosyl transferase, EC 2.4.2.18
   Anthranilate + PRPP -> PPi + H+ + N-5-phosphoribosyl-anthranilate  (cytosol_0)
   Genes: Psychrobacter_glaciei_A18_bc62__testmultiplegenomes.RAST.CDS.1002

6. N-(5-Phospho-beta-D-ribosyl)anthranilate ketol-isomerase, EC 5.3.1.24
   N-5-phosphoribosyl-anthranilate <-> 1-(2-carboxyphenylamino)-1-deoxyribulose 5-phosphate  (cytosol_0)
   Genes: Psychrobacter_glaciei_A18_bc62__testmultiplegenomes.RAST.CDS.2075

7. 1 2 Carboxyphenylamino 1 deoxy D ribulose 5 phosphate carboxy lyasecyclizing, EC 4.1.1.48
   H+ + 1-(2-carboxyphenylamino)-1-deoxyribulose 5-phosphate -> H2O + CO2 + Indoleglycerol phosphate  (cytosol_0)
   Genes: Psychrobacter_glaciei_A18_bc62__testmultiplegenomes.RAST.CDS.1001

8. 1S 2R 1 C indol 3 ylglycerol 3 phosphate D glyceraldehyde 3 phosphate lyase, EC 4.1.2.8, 4.2.1.20
   Indoleglycerol phosphate <-> Glyceraldehyde3-phosphate + indol  (cytosol_0)
   Genes: Psychrobacter_glaciei_A18_bc62__testmultiplegenomes.RAST.CDS.2073 and Psychrobacter_glaciei_A18_bc62__testmultiplegenomes.RAST.CDS.2074

9. L serine hydro lyase adding indole L tryptophan forming, EC 4.2.1.122, 4.2.1.20
   L-Serine + indol -> H2O + L-Tryptophan  (cytosol_0)
   Genes: Psychrobacter_glaciei_A18_bc62__testmultiplegenomes.RAST.CDS.2073 and Psychrobacter_glaciei_A18_bc62__testmultiplegenomes.RAST.CDS.2074

10. Chorismate pyruvatemutase, EC 5.4.99.5
   Chorismate -> Prephenate  (cytosol_0)
   Genes: Psychrobacter_glaciei_A18_bc62__testmultiplegenomes.RAST.CDS.1328 or Psychrobacter_glaciei_A18_bc62__testmultiplegenomes.RAST.CDS.1328

11. Prephenate:NAD+ oxidoreductase(decarboxylating), EC 1.3.1.12
   NAD + Prephenate -> NADH + CO2 + p-hydroxyphenylpyruvate  (cytosol_0)
   Genes: Psychrobacter_glaciei_A18_bc62__testmultiplegenomes.RAST.CDS.1326 or Psychrobacter_glaciei_A18_bc62__testmultiplegenomes.RAST.CDS.1326

12. Prephenate:NADP+ oxidoreductase(decarboxylating), EC 1.3.1.13
   NADP + Prephenate -> NADPH + CO2 + p-hydroxyphenylpyruvate  (cytosol_0)
   Genes: Psychrobacter_glaciei_A18_bc62__testmultiplegenomes.RAST.CDS.1326

13. prephenate hydro lyase decarboxylating phenylpyruvate forming, EC 4.2.1.51, 4.2.1.91
   H+ + Prephenate -> H2O + CO2 + Phenylpyruvate  (cytosol_0)
   Genes: Psychrobacter_glaciei_A18_bc62__testmultiplegenomes.RAST.CDS.1328 or Psychrobacter_glaciei_A18_bc62__testmultiplegenomes.RAST.CDS.1328

14. chorismate pyruvate lyase amino accepting anthranilate forming, EC 4.1.3.27
   NH3 + Chorismate -> H2O + Pyruvate + H+ + Anthranilate  (cytosol_0)
   Genes: (Psychrobacter_glaciei_A18_bc62__testmultiplegenomes.RAST.CDS.387 or Psychrobacter_glaciei_A18_bc62__testmultiplegenomes.RAST.CDS.1003) and (Psychrobacter_glaciei_A18_bc62__testmultiplegenomes.RAST.CDS.388 or Psychrobacter_glaciei_A18_bc62__testmultiplegenomes.RAST.CDS.2171)

15. Shikimate NADP plus 3 oxidoreductase, EC 1.1.1.25, 1.1.1.282
   NADP + Shikimate <-> NADPH + H+ + 3-Dehydroshikimate  (cytosol_0)
   Genes: Psychrobacter_glaciei_A18_bc62__testmultiplegenomes.RAST.CDS.2528

16. Phosphoenolpyruvate D erythrose 4 phosphate C 1 carboxyvinyltransferase phosphate hydrolysing 2 carboxy 2 oxoethyl forming, EC 2.5.1.54, 4.1.2.15
   H2O + Phosphoenolpyruvate + D-Erythrose4-phosphate -> Phosphate + DAHP  (cytosol_0)
   Genes: Psychrobacter_glaciei_A18_bc62__testmultiplegenomes.RAST.CDS.1433

17. 2 Dehydro 3 deoxy D arabino heptonate 7 phosphate phosphate lyase cyclyzing, EC 4.2.3.4
   DAHP -> Phosphate + 5-Dehydroquinate  (cytosol_0)
   Genes: Psychrobacter_glaciei_A18_bc62__testmultiplegenomes.RAST.CDS.101

18. 3-Dehydroquinate hydro-lyase, EC 4.2.1.10
   5-Dehydroquinate -> H2O + 3-Dehydroshikimate  (cytosol_0)
   Genes: Psychrobacter_glaciei_A18_bc62__testmultiplegenomes.RAST.CDS.962

19. L-arogenate:NAD+ oxidoreductase, EC 1.3.1.43, 1.3.1.79
   NAD + Pretyrosine -> NADH + CO2 + L-Tyrosine  (cytosol_0)
   Genes: Psychrobacter_glaciei_A18_bc62__testmultiplegenomes.RAST.CDS.1326